MapMan bin: Vesicle trafficking > post-Golgi trafficking > clathrin coated vesicle (CCV) machinery > AP-5 cargo adaptor complex > large subunit zeta (AP5Z)
Species: Marchantia polymorpha
Database: MapMan bin assignment (PLAZA 5.0)
Identifier: 22.3.1.6.1
Parent bin: Vesicle trafficking > post-Golgi trafficking > clathrin coated vesicle (CCV) machinery > AP-5 cargo adaptor complex

Genes assigned to this bin (1):
- Mapoly0021s0009
